Coenzyme A biosynthesis in Rheinheimera mesophila

Class: Cofactor biosynthesis. Proteins placed by automatic annotation (unreviewed entries).

Sub-pathway: CoA from (R)-pantothenate
Step 1 of 5: pantothenate kinase (EC 2.7.1.33). Genes: EIK76_17375 (A0A3P3QAI5)
  (R)-pantothenate + ATP = (R)-4'-phosphopantothenate + ADP + H(+) [RHEA:16373]
Step 3 of 5: phosphopantothenoylcysteine decarboxylase (EC 4.1.1.36); phosphopantothenate--cysteine ligase (CTP) (EC 6.3.2.5). Genes: coaBC (EIK76_08000, A0A3P3QTB2)
  N-[(R)-4-phosphopantothenoyl]-L-cysteine + H(+) = (R)-4'-phosphopantetheine + CO2 [RHEA:16793]
  (R)-4'-phosphopantothenate + L-cysteine + CTP = N-[(R)-4-phosphopantothenoyl]-L-cysteine + CMP + diphosphate + H(+) [RHEA:19397]
Step 4 of 5: pantetheine-phosphate adenylyltransferase (EC 2.7.7.3). Genes: coaD (EIK76_07430, A0A3P3QU62)
  (R)-4'-phosphopantetheine + ATP + H(+) = 3'-dephospho-CoA + diphosphate [RHEA:19801]
Step 5 of 5: dephospho-CoA kinase (EC 2.7.1.24). Genes: coaE (EIK76_10400, A0A3P3QJC6)
  3'-dephospho-CoA + ATP = ADP + CoA + H(+) [RHEA:18245]
